Organism: Lactuca sativa
Source: MapMan bin assignment (PLAZA 5.0)

Genes assigned to this bin (3):
- Lsat_1_v5_gn_1_28420
- Lsat_1_v5_gn_1_28820
- Lsat_1_v5_gn_2_112720

MapMan bin: Chromatin organisation > post-translational histone modification > histone lysine methylation > JmjC group histone demethylase activities > histone demethylase (PKDM9)
Identifier: 12.3.3.8.6
Parent bin: Chromatin organisation > post-translational histone modification > histone lysine methylation > JmjC group histone demethylase activities
